Organism: Ovis aries

Ligands in cell-cell communication lists:
LGI1: listed by ConnectomeDB2025; inferred from the human pair; PMID 18974846
LGI2: listed by ConnectomeDB2025; inferred from the human pair; PMID 21829378
LGI3: listed by ConnectomeDB2025; inferred from the human pair; PMID 20220021
LGI4: listed by ConnectomeDB2025; inferred from the human pair; PMID 18974846, 20220021

Receptor: ADAM22